L-histidine biosynthesis in Agromyces fucosus

Class: Amino-acid biosynthesis. Proteins placed by automatic annotation (unreviewed entries).

Sub-pathway: L-histidine from 5-phospho-alpha-D-ribose 1-diphosphate
Step 1 of 9: ATP phosphoribosyltransferase (EC 2.4.2.17). Genes: hisG (ESP57_02465, A0A4Q2JQZ0)
  1-(5-phospho-beta-D-ribosyl)-ATP + diphosphate = 5-phospho-alpha-D-ribose 1-diphosphate + ATP [RHEA:18473]
Step 2 of 9: phosphoribosyl-ATP diphosphatase (EC 3.6.1.31). Genes: hisE (ESP57_02470, A0A4Q2JRI9)
  1-(5-phospho-beta-D-ribosyl)-ATP + H2O = 1-(5-phospho-beta-D-ribosyl)-5'-AMP + diphosphate + H(+) [RHEA:22828]
Step 3 of 9: phosphoribosyl-AMP cyclohydrolase (EC 3.5.4.19); phosphoribosyl-ATP diphosphatase (EC 3.6.1.31). Genes: hisI (ESP57_02455, A0A4Q2JV84)
  1-(5-phospho-beta-D-ribosyl)-5'-AMP + H2O = 1-(5-phospho-beta-D-ribosyl)-5-[(5-phospho-beta-D-ribosylamino)methylideneamino]imidazole-4-carboxamide [RHEA:20049]
  1-(5-phospho-beta-D-ribosyl)-ATP + H2O = 1-(5-phospho-beta-D-ribosyl)-5'-AMP + diphosphate + H(+) [RHEA:22828]
Step 4 of 9: 1-(5-phosphoribosyl)-5-[(5-phosphoribosylamino)methylideneamino]imidazole-4-carboxamide isomerase (EC 5.3.1.16). Genes: priA (ESP57_15620, A0A4V1QRW8)
  1-(5-phospho-beta-D-ribosyl)-5-[(5-phospho-beta-D-ribosylamino)methylideneamino]imidazole-4-carboxamide = 5-[(5-phospho-1-deoxy-D-ribulos-1-ylimino)methylamino]-1-(5-phospho-beta-D-ribosyl)imidazole-4-carboxamide [RHEA:15469]
Step 5 of 9: imidazole glycerol-phosphate synthase (EC 4.3.2.10). Genes: hisF (ESP57_02460, A0A4Q2JW47)
  5-[(5-phospho-1-deoxy-D-ribulos-1-ylimino)methylamino]-1-(5-phospho-beta-D-ribosyl)imidazole-4-carboxamide + L-glutamine = D-erythro-1-(imidazol-4-yl)glycerol 3-phosphate + 5-amino-1-(5-phospho-beta-D-ribosyl)imidazole-4-carboxamide + L-glutamate + H(+) [RHEA:24793]
Step 5 of 9: imidazole glycerol-phosphate synthase (EC 4.3.2.10); glutaminase (EC 3.5.1.2). Genes: hisH (ESP57_15625, A0A4Q2JHU7)
  5-[(5-phospho-1-deoxy-D-ribulos-1-ylimino)methylamino]-1-(5-phospho-beta-D-ribosyl)imidazole-4-carboxamide + L-glutamine = D-erythro-1-(imidazol-4-yl)glycerol 3-phosphate + 5-amino-1-(5-phospho-beta-D-ribosyl)imidazole-4-carboxamide + L-glutamate + H(+) [RHEA:24793]
  L-glutamine + H2O = L-glutamate + NH4(+) [RHEA:15889]
Step 6 of 9: imidazoleglycerol-phosphate dehydratase (EC 4.2.1.19). Genes: hisB (ESP57_15630, A0A4Q2JEZ6)
  D-erythro-1-(imidazol-4-yl)glycerol 3-phosphate = 3-(imidazol-4-yl)-2-oxopropyl phosphate + H2O [RHEA:11040]
Step 7 of 9: histidinol-phosphate transaminase (EC 2.6.1.9). Genes: hisC (ESP57_15635, A0A4Q2JIK2)
  L-histidinol phosphate + 2-oxoglutarate = 3-(imidazol-4-yl)-2-oxopropyl phosphate + L-glutamate [RHEA:23744]
Step 9 of 9: histidinol dehydrogenase (EC 1.1.1.23). Genes: hisD (ESP57_00600, A0A4Q2JVY9)
  L-histidinol + 2 NAD(+) + H2O = L-histidine + 2 NADH + 3 H(+) [RHEA:20641]
